IMP biosynthesis via salvage pathway in Sphaerobacter thermophilus DSM 20745

Class: Purine metabolism. Proteins placed by automatic annotation (unreviewed entries).

Sub-pathway: IMP from hypoxanthine
Step 1 of 1: hypoxanthine phosphoribosyltransferase (EC 2.4.2.8). Genes: Sthe_0776 (D1C1U6)
  GMP + diphosphate = guanine + 5-phospho-alpha-D-ribose 1-diphosphate [RHEA:25424]
  IMP + diphosphate = hypoxanthine + 5-phospho-alpha-D-ribose 1-diphosphate [RHEA:17973]
